Path2Models BMID000000140306: Butirosin and neomycin biosynthesis
Organism: Paenibacillus terrae (strain HPL-003)
3 reactions and 4 genes.
The model assigns no subsystems; reactions are grouped by the KEGG pathway of their KEGG reaction, so a group may be only a fragment of its pathway. Arrows are two-way because the pipeline did not curate directions.

1. ATP:D-glucose 6-phosphotransferase, EC 2.7.1.1, 2.7.1.2
   H(+) + beta-D-glucose 6-phosphate(2-) + ADP <-> ATP + D-glucopyranose  (intracellular)
   Genes: HPL003_08335 or HPL003_09510 or HPL003_21845

2. FMNH2:NADP+ oxidoreductase, EC 1.5.1.-, 1.5.1.29, 1.5.1.38, 1.5.1.39
   2 H(+) + flavin mononucleotide + NADPH <-> FMNH2 + NADP(+)  (intracellular)
   Genes: HPL003_19235

3. FMNH2:NAD+ oxidoreductase, EC 1.5.1.-, 1.5.1.29, 1.5.1.39, 1.5.1.41, 1.5.1.42
   2 H(+) + NADH(2-) + flavin mononucleotide <-> FMNH2 + NAD(+)  (intracellular)
   Genes: HPL003_19235